Organism: Acinetobacter johnsonii SH046
Category: Metabolic
Propagated by homology from PW000924

Description
The sulfur metabolism pathway starts in three possible ways. The first is the uptake of sulfate through an active transport reaction via a sulfate transport system containing an ATP-binding protein which hydrolyses ATP. Sulfate is converted by the sulfate adenylyltransferase enzymatic complex to adenosine phosphosulfate through the addition of adenine from a molecule of ATP, along with one phosphate group. Adenosine phosphosulfate is further converted to phoaphoadenosine phosphosulfate through an ATP hydrolysis and dehydrogenation reaction by the adenylyl-sulfate kinase. Phoaphoadenosine phosphosulfate is finally dehydrogenated and converted to sulfite by phosphoadenosine phosphosulfate reductase. This reaction requires magnesium, and adenosine 3',5'-diphosphate is the bi-product. A thioredoxin is also oxidized. Sulfite can also be produced from the dehydrogenation of cyanide along with the conversion of thiosulfate to thiocyanate by the thiosulfate sulfurtransferase enzymatic complex. Sulfite next undergoes a series of reactions that lead to the production of pyruvic acid, which is a precursor for pathways such as gluconeogenesis. The first reaction in this series is the conversion of sulfite to hydrogen sulfide through hygrogenation and the deoxygenation of sulfite to form a water molecule. The reaction is catalyzed by the sulfite reductase [NADPH] flavoprotein alpha and beta components. Siroheme, 4Fe-4S, flavin mononucleotide, and FAD function as cofactors or prosthetic groups. Hydrogen sulfide next undergoes dehydrogenation in a reversible reaction to form L-Cysteine and acetic acid, via the cysteine synthase complex and the coenzyme pyridoxal 5'-phosphate. L-Cysteine is dehydrogenated and converted to 2-aminoacrylic acid (a bronsted acid) and hydrogen sulfide(which may be reused) by a larger enzymatic complex composed of cysteine synthase A/B, protein malY, cystathionine-β-lyase, and tryptophanase, along with the coenzyme pyridoxal 5'-phosphate. 2-aminoacrylic acid isomerizes to 2-iminopropanoate, which along with a water molecule and a hydrogen ion is lastly converted to pyruvic acid and ammonium in a spontaneous fashion. The second possible initial starting point for sulfur metabolism is the import of taurine(an alternate sulfur source) into the cytoplasm via the taurine ABC transporter complex. Taurine, oxoglutaric acid, and oxygen are converted to sulfite by the alpha-ketoglutarate-dependent taurine dioxygenase. Carbon dioxide, succinic acid, and aminoacetaldehyde are bi-products of this reaction. Sulfite next enters pyruvic acid synthesis as already described. The third variant of sulfur metabolism starts with the import of an alkyl sulfate, in this case 1-butanesulfonate, into the cytoplasm via an aliphatic sulfonate ABC transporter complex which hydrolyses ATP. 1-butanesulfonate is dehydrogenated and along with oxygen is converted to sulfite and betaine aldehyde by the FMNH2-dependent alkanesulfonate monooxygenase enzyme. Water and flavin mononucleotide(which is used in a subsequent reaction as a prosthetic group) are also produced. Sulfite is next converted to pyruvic acid by the process already described.

Reactions among these elements
1. 2-Aminoacrylic acid => 2-iminopropanoate
2. 2-iminopropanoate + Water + Hydrogen Ion => Ammonium + Pyruvic acid
3. O-Acetylserine + Hydrogen sulfide => Hydrogen Ion + Acetic acid + L-Cysteine; catalyst: cysteine synthase
4. O-Acetylserine => Hydrogen Ion + Acetic acid + L-Cysteine; catalyst: cysteine synthase

Proteins
Putative aliphatic sulfonates transport permease protein ssuC; Sulfate adenylyltransferase subunit 2; Sulfate adenylyltransferase subunit 1; Reductase; Transcriptional regulator, GntR family; Putative cystathionine beta-lyase; Cysteine synthase; tRNA dimethylallyltransferase; 3'(2'),5'-bisphosphate nucleotidase cysQ; Alkanesulfonate monooxygenase; Sulfate-binding protein; Sulfate transport system permease protein cysT; Sulfate/thiosulfate import ATP-binding protein cysA; Pyruvate dehydrogenase

Genes in the diagram
HMPREF0016_02751, cysM, cysK

Compounds and other labels in the diagram
2-Aminoacrylic acid; 2-iminopropanoate; 3-(N-morpholino)propanesulfonate; Acetic acid; Adenosine; Adenosine 3',5'-diphosphate; Adenosine diphosphate; Adenosine phosphosulfate; Adenosine triphosphate; Aminoacetaldehyde; Ammonium; Carbon dioxide; Cyanide; Flavin Mononucleotide; FMNH2; Hydrogen Ion; Hydrogen sulfide; L-Cysteine; Magnesium; NADP; NADPH; O-Acetylserine; oxidized thioredoxin ; Oxoglutaric acid; Oxygen; Phosphate; Phosphoadenosine phosphosulfate; Protein; Pyridoxal 5'-phosphate; Pyrophosphate; Pyruvic acid; reduced thioredoxin; Succinic acid; Sulfate; Sulfite; Taurine; Thiocyanate; Thiosulfate; Water; Betaine aldehyde

Pathway: Sulfur Metabolism (Propanesulfonate) (PW438693)